Pathway: RNA degradation - Mucilaginibacter sabulilitoris
KEGG pathway msab03018
Organism: Mucilaginibacter sabulilitoris (Prokaryotes > Bacteria > Bacteroidota > Mucilaginibacter)
The steps and any description are KEGG's general ones. This genome's genes are matched to them by orthology.
Class: Genetic Information Processing > Folding, sorting and degradation

Genes
eno (SNE25_28535): phosphopyruvate hydratase [K01689; EC 4.2.1.11]
pnp (SNE25_16660): polyribonucleotide nucleotidyltransferase [K00962; EC 2.7.7.8]
SNE25_13620: DEAD/DEAH box helicase [K11927; EC 5.6.2.7]
SNE25_28520: DEAD/DEAH box helicase [K11927; EC 5.6.2.7]
rnr (SNE25_16910): ribonuclease R [K12573; EC 3.1.13.1]
SNE25_31090: DEAD/DEAH box helicase [K05592; EC 5.6.2.7]
recQ (SNE25_02900): DNA helicase RecQ [K03654; EC 5.6.2.4]
SNE25_14405: ATP-dependent DNA helicase RecQ [K03654; EC 5.6.2.4]
recQ (SNE25_17570): DNA helicase RecQ [K03654; EC 5.6.2.4]
rho (SNE25_24685): transcription termination factor Rho [K03628]
rny (SNE25_08270): ribonuclease Y [K18682; EC 3.1.-.-]
pfkA (SNE25_02775): 6-phosphofructokinase [K00850; EC 2.7.1.11]
pfkA (SNE25_27085): 6-phosphofructokinase [K00850; EC 2.7.1.11]
dnaK (SNE25_28710): molecular chaperone DnaK [K04043]
groL (SNE25_29700): chaperonin GroEL [K04077; EC 5.6.1.7]
ppk1 (SNE25_18865): polyphosphate kinase 1 [K00937; EC 2.7.4.1]
ppk1 (SNE25_21695): polyphosphate kinase 1 [K00937; EC 2.7.4.1]
